L-proline biosynthesis in Halonotius pteroides

Class: Amino-acid biosynthesis. Proteins placed by automatic annotation (unreviewed entries).

Sub-pathway: L-glutamate 5-semialdehyde from L-glutamate
Step 1 of 2: glutamate 5-kinase (EC 2.7.2.11). Genes: proB (DP106_08810, A0A3A6QNT9)
  L-glutamate + ATP = L-glutamyl 5-phosphate + ADP [RHEA:14877]
Step 2 of 2: glutamate-5-semialdehyde dehydrogenase (EC 1.2.1.41). Genes: proA (DP106_08815, A0A3A6QN06)
  L-glutamate 5-semialdehyde + phosphate + NADP(+) = L-glutamyl 5-phosphate + NADPH + H(+) [RHEA:19541]

Sub-pathway: L-proline from L-glutamate 5-semialdehyde
Step 1 of 1: pyrroline-5-carboxylate reductase (EC 1.5.1.2). Genes: proC (DP106_08805, A0A3A6PZB2)
  L-proline + NAD(+) = (S)-1-pyrroline-5-carboxylate + NADH + 2 H(+) [RHEA:14105]
  L-proline + NADP(+) = (S)-1-pyrroline-5-carboxylate + NADPH + 2 H(+) [RHEA:14109]
